L-tryptophan biosynthesis in Marilutibacter aestuarii

Class: Amino-acid biosynthesis. Proteins placed by automatic annotation (unreviewed entries).

Sub-pathway: L-tryptophan from chorismate
Step 1 of 5: anthranilate synthase (EC 4.1.3.27). Genes: trpE (FKV25_15335, A0A507ZSN0)
  chorismate + L-glutamine = anthranilate + pyruvate + L-glutamate + H(+) [RHEA:21732]
Step 2 of 5: anthranilate phosphoribosyltransferase (EC 2.4.2.18). Genes: trpD (FKV25_15350, A0A507ZP62)
  N-(5-phospho-beta-D-ribosyl)anthranilate + diphosphate = 5-phospho-alpha-D-ribose 1-diphosphate + anthranilate [RHEA:11768]
Step 3 of 5: phosphoribosylanthranilate isomerase (EC 5.3.1.24). Genes: trpF (FKV25_08145, A0A508A990)
  N-(5-phospho-beta-D-ribosyl)anthranilate = 1-(2-carboxyphenylamino)-1-deoxy-D-ribulose 5-phosphate [RHEA:21540]
Step 4 of 5: indole-3-glycerol-phosphate synthase (EC 4.1.1.48). Genes: trpC (FKV25_15355, A0A507ZRB8)
  1-(2-carboxyphenylamino)-1-deoxy-D-ribulose 5-phosphate + H(+) = (1S,2R)-1-C-(indol-3-yl)glycerol 3-phosphate + CO2 + H2O [RHEA:23476]
Step 5 of 5: tryptophan synthase (EC 4.2.1.20). Genes: trpA (FKV25_08135, A0A508AA62), trpB (FKV25_08140, A0A508AIC5)
  (1S,2R)-1-C-(indol-3-yl)glycerol 3-phosphate + L-serine = D-glyceraldehyde 3-phosphate + L-tryptophan + H2O [RHEA:10532]
